L-phenylalanine biosynthesis in Torulaspora globosa

Class: Amino-acid biosynthesis. Proteins placed by automatic annotation (unreviewed entries).

Other members. Genes: HG536_0E02500 (A0A7G3ZIK3), HG537_0E02520 (A0A7H9HVW1)
